Organism: Pseudomyxococcus hansupus. Proteins placed by automatic annotation (unreviewed entries).

Sub-pathway: L-histidine from 5-phospho-alpha-D-ribose 1-diphosphate
Step 1 of 9: ATP phosphoribosyltransferase (EC 2.4.2.17). Genes: hisG (A176_002670, A0A0H4WVV3)
  1-(5-phospho-beta-D-ribosyl)-ATP + diphosphate = 5-phospho-alpha-D-ribose 1-diphosphate + ATP [RHEA:18473]
Step 3 of 9: phosphoribosyl-AMP cyclohydrolase (EC 3.5.4.19); phosphoribosyl-ATP diphosphatase (EC 3.6.1.31). Genes: hisI (A176_002678, A0A0H4WQG3)
  1-(5-phospho-beta-D-ribosyl)-5'-AMP + H2O = 1-(5-phospho-beta-D-ribosyl)-5-[(5-phospho-beta-D-ribosylamino)methylideneamino]imidazole-4-carboxamide [RHEA:20049]
  1-(5-phospho-beta-D-ribosyl)-ATP + H2O = 1-(5-phospho-beta-D-ribosyl)-5'-AMP + diphosphate + H(+) [RHEA:22828]
Step 4 of 9: 1-(5-phosphoribosyl)-5-[(5-phosphoribosylamino)methylideneamino]imidazole-4-carboxamide isomerase (EC 5.3.1.16). Genes: hisA (A176_002674, A0A0H4XCP8)
  1-(5-phospho-beta-D-ribosyl)-5-[(5-phospho-beta-D-ribosylamino)methylideneamino]imidazole-4-carboxamide = 5-[(5-phospho-1-deoxy-D-ribulos-1-ylimino)methylamino]-1-(5-phospho-beta-D-ribosyl)imidazole-4-carboxamide [RHEA:15469]
Step 5 of 9: imidazole glycerol-phosphate synthase (EC 4.3.2.10). Genes: hisF (A176_002676, A0A0H4WSG8)
  5-[(5-phospho-1-deoxy-D-ribulos-1-ylimino)methylamino]-1-(5-phospho-beta-D-ribosyl)imidazole-4-carboxamide + L-glutamine = D-erythro-1-(imidazol-4-yl)glycerol 3-phosphate + 5-amino-1-(5-phospho-beta-D-ribosyl)imidazole-4-carboxamide + L-glutamate + H(+) [RHEA:24793]
Step 5 of 9: imidazole glycerol-phosphate synthase (EC 4.3.2.10); glutaminase (EC 3.5.1.2). Genes: A176_002673 (A0A0H4WQF8)
  5-[(5-phospho-1-deoxy-D-ribulos-1-ylimino)methylamino]-1-(5-phospho-beta-D-ribosyl)imidazole-4-carboxamide + L-glutamine = D-erythro-1-(imidazol-4-yl)glycerol 3-phosphate + 5-amino-1-(5-phospho-beta-D-ribosyl)imidazole-4-carboxamide + L-glutamate + H(+) [RHEA:24793]
  L-glutamine + H2O = L-glutamate + NH4(+) [RHEA:15889]
Step 7 of 9: histidinol-phosphate transaminase (EC 2.6.1.9). Genes: hisC (A176_002870, A0A0H4WWH1)
  L-histidinol phosphate + 2-oxoglutarate = 3-(imidazol-4-yl)-2-oxopropyl phosphate + L-glutamate [RHEA:23744]
Step 8 of 9: histidinol-phosphatase (EC 3.1.3.15). Genes: A176_002677 (A0A0H4WWN9)
  L-histidinol phosphate + H2O = L-histidinol + phosphate [RHEA:14465]
Step 9 of 9: histidinol dehydrogenase (EC 1.1.1.23). Genes: hisD (A176_002671, A0A0H4WSG3)
  L-histidinol + 2 NAD(+) + H2O = L-histidine + 2 NADH + 3 H(+) [RHEA:20641]

Not placed at a step:
Other members. Genes: A176_002675 (A0A0H4WVV9)

Pathway: L-histidine biosynthesis (amino-acid biosynthesis) in Pseudomyxococcus hansupus.
